Coenzyme F0 biosynthesis in Micromonospora endolithica

Class: Cofactor biosynthesis. Proteins placed by automatic annotation (unreviewed entries).

Member: 5-amino-6-(D-ribitylamino)uracil--L-tyrosine 4-hydroxyphenyl transferase (EC 2.5.1.147); 7,8-didemethyl-8-hydroxy-5-deazariboflavin synthase (EC 4.3.1.32). Genes: D7223_20010 (A0A3A9Z7V8)
  5-amino-6-(D-ribitylamino)uracil + L-tyrosine + S-adenosyl-L-methionine = 5-amino-5-(4-hydroxybenzyl)-6-(D-ribitylimino)-5,6-dihydrouracil + 2-iminoacetate + 5'-deoxyadenosine + L-methionine + H(+) [RHEA:55200]
  5-amino-5-(4-hydroxybenzyl)-6-(D-ribitylimino)-5,6-dihydrouracil + S-adenosyl-L-methionine = 7,8-didemethyl-8-hydroxy-5-deazariboflavin + 5'-deoxyadenosine + L-methionine + NH4(+) + H(+) [RHEA:55204]
